Peroxisome - Glaciecola sp. 4H-3-7+YE-5
KEGG pathway gag04146
Organism: Glaciecola sp. 4H-3-7+YE-5 (Prokaryotes > Bacteria > other Gammaproteobacteria > Glaciecola)
Derived from the reference map by orthology, which does not show that the pathway is active here.
Class: Cellular Processes > Transport and catabolism

[Genes]
  Glaag_2857: AMP-dependent synthetase and ligase [K01897; EC 6.2.1.3]
  Glaag_3026: AMP-dependent synthetase and ligase [K01897; EC 6.2.1.3]
  Glaag_3410: AMP-dependent synthetase and ligase [K01897; EC 6.2.1.3]
  Glaag_3792: AMP-dependent synthetase and ligase [K01897; EC 6.2.1.3]
  Glaag_3938: AMP-dependent synthetase and ligase [K01897; EC 6.2.1.3]
  Glaag_0158: NAD(+) diphosphatase [K03426; EC 3.6.1.22]
  Glaag_0124: aminotransferase class V [K00830; EC 2.6.1.44, 2.6.1.45, 2.6.1.51]
  Glaag_2225: Serine--pyruvate transaminase [K00830; EC 2.6.1.44, 2.6.1.45, 2.6.1.51]
  Glaag_3790: FAD dependent oxidoreductase [K00273; EC 1.4.3.3]
  Glaag_1989: isocitrate dehydrogenase, NADP-dependent [K00031; EC 1.1.1.42]
  Glaag_1397: pyruvate carboxyltransferase [K01640; EC 4.1.3.4]
  Glaag_1540: pyruvate carboxyltransferase [K01640; EC 4.1.3.4]
  Glaag_0554: Catalase [K03781; EC 1.11.1.6]
  Glaag_0770: Catalase [K03781; EC 1.11.1.6]
  Glaag_3302: Catalase [K03781; EC 1.11.1.6]
  Glaag_2446: Superoxide dismutase [K04565; EC 1.15.1.1]
  Glaag_3001: Superoxide dismutase [K04564; EC 1.15.1.1]
